Glutathione biosynthesis in Dromaius novaehollandiae

Class: Sulfur metabolism. Proteins placed by automatic annotation (unreviewed entries).

Sub-pathway: glutathione from L-cysteine and L-glutamate
Step 1 of 2: glutamate--cysteine ligase (EC 6.3.2.2). Genes: GCLC (A0A8C4KKX2)
  L-cysteine + L-glutamate + ATP = gamma-L-glutamyl-L-cysteine + ADP + phosphate + H(+) [RHEA:13285]
Step 2 of 2: glutathione synthase (EC 6.3.2.3). Genes: ENSDNVG00000015992.1 (A0A8C4KF84)
  gamma-L-glutamyl-L-cysteine + glycine + ATP = glutathione + ADP + phosphate + H(+) [RHEA:13557]
  gamma-L-glutamyl-(2S)-2-aminobutanoate + glycine + ATP = ophthalmate + ADP + phosphate + H(+) [RHEA:72075]

Not placed at a step:
Other members. Genes: ENSDNVG00000010037.1 (A0A8C4JYI4)
